# GPC5
Organism: Equus caballus

Ligands in cell-cell communication lists:
LRRTM4: listed by ConnectomeDB2025; inferred from the human pair; PMID 23911103
SHH: listed by ConnectomeDB2025; inferred from the human pair; PMID 21339334
WNT3A: listed by ConnectomeDB2025; inferred from the human pair; PMID 27157618